Fatty acid biosynthesis - Candidatus Fokinia solitaria
KEGG pathway fso00061
Organism: Candidatus Fokinia solitaria (Prokaryotes > Bacteria > Alphaproteobacteria > Fokinia)
The steps and any description are KEGG's general ones. This genome's genes are matched to them by orthology.
Class: Metabolism > Lipid metabolism

## Fatty acid biosynthesis, elongation (module M00083, complete in this genome)
1. Acetyl-[acyl-carrier protein] + Malonyl-[acyl-carrier protein] => Acetoacetyl-[acp]. Acetyl-[acyl-carrier protein] + Malonyl-[acyl-carrier protein] <=> Acetoacetyl-[acp] + CO2 + Acyl-carrier protein (R04355, EC 2.3.1.179). Catalysed by 3-oxoacyl-[acyl-carrier-protein] synthase II: Fsol_00253.
2. Acetoacetyl-[acp] <=> (3R)-3-Hydroxybutanoyl-[acyl-carrier protein]. (3R)-3-Hydroxybutanoyl-[acyl-carrier protein] + NADP+ <=> Acetoacetyl-[acp] + NADPH + H+ (R04533, EC 1.1.1.100). Catalysed by 3-oxoacyl-[acyl-carrier protein] reductase: Fsol_00025.
3. (3R)-3-Hydroxybutanoyl-[acyl-carrier protein] <=> But-2-enoyl-[acyl-carrier protein]. (3R)-3-Hydroxybutanoyl-[acyl-carrier protein] <=> But-2-enoyl-[acyl-carrier protein] + H2O (R04428, EC 4.2.1.59). Catalysed by 3-hydroxyacyl-[acyl-carrier-protein] dehydratase: Fsol_00465.
4. But-2-enoyl-[acyl-carrier protein] <=> Butyryl-[acp]. Butyryl-[acp] + NAD+ <=> But-2-enoyl-[acyl-carrier protein] + NADH + H+ (R04429, EC 1.3.1.9). Catalysed by enoyl-[acyl-carrier protein] reductase I: Fsol_00720. Alternatively: Butyryl-[acp] + NADP+ <=> But-2-enoyl-[acyl-carrier protein] + NADPH + H+ (R04430, EC 1.3.1.10). Catalysed by enoyl-[acyl-carrier protein] reductase I: Fsol_00720.
5. Butyryl-[acp] + Malonyl-[acyl-carrier protein] => 3-Oxohexanoyl-[acp]. Butyryl-[acp] + Malonyl-[acyl-carrier protein] <=> 3-Oxohexanoyl-[acp] + CO2 + Acyl-carrier protein (R04952, EC 2.3.1.179). Catalysed by 3-oxoacyl-[acyl-carrier-protein] synthase II: Fsol_00253.
6. 3-Oxohexanoyl-[acp] <=> (3R)-3-Hydroxyhexanoyl-[acyl-carrier protein]. (3R)-3-Hydroxyhexanoyl-[acyl-carrier protein] + NADP+ <=> 3-Oxohexanoyl-[acp] + NADPH + H+ (R04953, EC 1.1.1.100). Catalysed by 3-oxoacyl-[acyl-carrier protein] reductase: Fsol_00025.
7. (3R)-3-Hydroxyhexanoyl-[acyl-carrier protein] <=> trans-Hex-2-enoyl-[acp]. (3R)-3-Hydroxyhexanoyl-[acyl-carrier protein] <=> trans-Hex-2-enoyl-[acp] + H2O (R04954, EC 4.2.1.59). Catalysed by 3-hydroxyacyl-[acyl-carrier-protein] dehydratase: Fsol_00465.
8. trans-Hex-2-enoyl-[acp] <=> Hexanoyl-[acp]. Hexanoyl-[acp] + NAD+ <=> trans-Hex-2-enoyl-[acp] + NADH + H+ (R04955, EC 1.3.1.9). Catalysed by enoyl-[acyl-carrier protein] reductase I: Fsol_00720. Alternatively: Hexanoyl-[acp] + NADP+ <=> trans-Hex-2-enoyl-[acp] + NADPH + H+ (R04956, EC 1.3.1.10). Catalysed by enoyl-[acyl-carrier protein] reductase I: Fsol_00720.
9. Hexanoyl-[acp] + Malonyl-[acyl-carrier protein] => 3-Oxooctanoyl-[acp]. Hexanoyl-[acp] + Malonyl-[acyl-carrier protein] <=> 3-Oxooctanoyl-[acp] + CO2 + Acyl-carrier protein (R04957, EC 2.3.1.179). Catalysed by 3-oxoacyl-[acyl-carrier-protein] synthase II: Fsol_00253.
10. 3-Oxooctanoyl-[acp] <=> (3R)-3-Hydroxyoctanoyl-[acyl-carrier protein]. (3R)-3-Hydroxyoctanoyl-[acyl-carrier protein] + NADP+ <=> 3-Oxooctanoyl-[acp] + NADPH + H+ (R04536, EC 1.1.1.100). Catalysed by 3-oxoacyl-[acyl-carrier protein] reductase: Fsol_00025.
11. (3R)-3-Hydroxyoctanoyl-[acyl-carrier protein] <=> trans-Oct-2-enoyl-[acp]. (3R)-3-Hydroxyoctanoyl-[acyl-carrier protein] <=> trans-Oct-2-enoyl-[acp] + H2O (R04537, EC 4.2.1.59). Catalysed by 3-hydroxyacyl-[acyl-carrier-protein] dehydratase: Fsol_00465.
12. trans-Oct-2-enoyl-[acp] <=> Octanoyl-[acp]. Octanoyl-[acp] + NAD+ <=> trans-Oct-2-enoyl-[acp] + NADH + H+ (R04958, EC 1.3.1.9). Catalysed by enoyl-[acyl-carrier protein] reductase I: Fsol_00720. Alternatively: Octanoyl-[acp] + NADP+ <=> trans-Oct-2-enoyl-[acp] + NADPH + H+ (R04959, EC 1.3.1.10). Catalysed by enoyl-[acyl-carrier protein] reductase I: Fsol_00720.
13. Octanoyl-[acp] + Malonyl-[acyl-carrier protein] => 3-Oxodecanoyl-[acp]. Octanoyl-[acp] + Malonyl-[acyl-carrier protein] <=> 3-Oxodecanoyl-[acp] + CO2 + Acyl-carrier protein (R04960, EC 2.3.1.179). Catalysed by 3-oxoacyl-[acyl-carrier-protein] synthase II: Fsol_00253.
14. 3-Oxodecanoyl-[acp] <=> (3R)-3-Hydroxydecanoyl-[acyl-carrier protein]. (3R)-3-Hydroxydecanoyl-[acyl-carrier protein] + NADP+ <=> 3-Oxodecanoyl-[acp] + NADPH (R04534, EC 1.1.1.100). Catalysed by 3-oxoacyl-[acyl-carrier protein] reductase: Fsol_00025.
15. (3R)-3-Hydroxydecanoyl-[acyl-carrier protein] <=> trans-Dec-2-enoyl-[acp]. (3R)-3-Hydroxydecanoyl-[acyl-carrier protein] <=> trans-Dec-2-enoyl-[acp] + H2O (R04535, EC 4.2.1.59). Catalysed by 3-hydroxyacyl-[acyl-carrier-protein] dehydratase: Fsol_00465.
16. trans-Dec-2-enoyl-[acp] <=> Decanoyl-[acp]. Decanoyl-[acp] + NAD+ <=> trans-Dec-2-enoyl-[acp] + NADH + H+ (R04961, EC 1.3.1.9). Catalysed by enoyl-[acyl-carrier protein] reductase I: Fsol_00720. Alternatively: Decanoyl-[acp] + NADP+ <=> trans-Dec-2-enoyl-[acp] + NADPH + H+ (R04962, EC 1.3.1.10). Catalysed by enoyl-[acyl-carrier protein] reductase I: Fsol_00720.
17. Decanoyl-[acp] + Malonyl-[acyl-carrier protein] => 3-Oxododecanoyl-[acp]. Decanoyl-[acp] + Malonyl-[acyl-carrier protein] <=> 3-Oxododecanoyl-[acp] + CO2 + Acyl-carrier protein (R04963, EC 2.3.1.179). Catalysed by 3-oxoacyl-[acyl-carrier-protein] synthase II: Fsol_00253.
18. 3-Oxododecanoyl-[acp] <=> (3R)-3-Hydroxydodecanoyl-[acyl-carrier protein]. (3R)-3-Hydroxydodecanoyl-[acyl-carrier protein] + NADP+ <=> 3-Oxododecanoyl-[acp] + NADPH + H+ (R04964, EC 1.1.1.100). Catalysed by 3-oxoacyl-[acyl-carrier protein] reductase: Fsol_00025.
19. (3R)-3-Hydroxydodecanoyl-[acyl-carrier protein] <=> trans-Dodec-2-enoyl-[acp]. (3R)-3-Hydroxydodecanoyl-[acyl-carrier protein] <=> trans-Dodec-2-enoyl-[acp] + H2O (R04965, EC 4.2.1.59). Catalysed by 3-hydroxyacyl-[acyl-carrier-protein] dehydratase: Fsol_00465.
20. trans-Dodec-2-enoyl-[acp] <=> Dodecanoyl-[acyl-carrier protein]. Dodecanoyl-[acyl-carrier protein] + NAD+ <=> trans-Dodec-2-enoyl-[acp] + NADH + H+ (R04724, EC 1.3.1.9). Catalysed by enoyl-[acyl-carrier protein] reductase I: Fsol_00720. Alternatively: Dodecanoyl-[acyl-carrier protein] + NADP+ <=> trans-Dodec-2-enoyl-[acp] + NADPH + H+ (R04725, EC 1.3.1.10). Catalysed by enoyl-[acyl-carrier protein] reductase I: Fsol_00720.
21. Dodecanoyl-[acyl-carrier protein] + Malonyl-[acyl-carrier protein] => 3-Oxotetradecanoyl-[acp]. Dodecanoyl-[acyl-carrier protein] + Malonyl-[acyl-carrier protein] <=> 3-Oxotetradecanoyl-[acp] + CO2 + Acyl-carrier protein (R04726, EC 2.3.1.179). Catalysed by 3-oxoacyl-[acyl-carrier-protein] synthase II: Fsol_00253.
22. 3-Oxotetradecanoyl-[acp] <=> (3R)-3-Hydroxytetradecanoyl-[acyl-carrier protein]. (3R)-3-Hydroxytetradecanoyl-[acyl-carrier protein] + NADP+ <=> 3-Oxotetradecanoyl-[acp] + NADPH + H+ (R04566, EC 1.1.1.100). Catalysed by 3-oxoacyl-[acyl-carrier protein] reductase: Fsol_00025.
23. (3R)-3-Hydroxytetradecanoyl-[acyl-carrier protein] <=> trans-Tetradec-2-enoyl-[acp]. (3R)-3-Hydroxytetradecanoyl-[acyl-carrier protein] <=> trans-Tetradec-2-enoyl-[acp] + H2O (R04568, EC 4.2.1.59). Catalysed by 3-hydroxyacyl-[acyl-carrier-protein] dehydratase: Fsol_00465.
24. trans-Tetradec-2-enoyl-[acp] <=> Tetradecanoyl-[acp]. Tetradecanoyl-[acp] + NAD+ <=> trans-Tetradec-2-enoyl-[acp] + NADH + H+ (R04966, EC 1.3.1.9). Catalysed by enoyl-[acyl-carrier protein] reductase I: Fsol_00720. Alternatively: Tetradecanoyl-[acp] + NADP+ <=> trans-Tetradec-2-enoyl-[acp] + NADPH + H+ (R04967, EC 1.3.1.10). Catalysed by enoyl-[acyl-carrier protein] reductase I: Fsol_00720.
25. Tetradecanoyl-[acp] + Malonyl-[acyl-carrier protein] => 3-Oxohexadecanoyl-[acp]. Tetradecanoyl-[acp] + Malonyl-[acyl-carrier protein] <=> 3-Oxohexadecanoyl-[acp] + CO2 + Acyl-carrier protein (R04968, EC 2.3.1.179). Catalysed by 3-oxoacyl-[acyl-carrier-protein] synthase II: Fsol_00253.
26. 3-Oxohexadecanoyl-[acp] <=> (3R)-3-Hydroxypalmitoyl-[acyl-carrier protein]. (3R)-3-Hydroxypalmitoyl-[acyl-carrier protein] + NADP+ <=> 3-Oxohexadecanoyl-[acp] + NADPH + H+ (R04543, EC 1.1.1.100). Catalysed by 3-oxoacyl-[acyl-carrier protein] reductase: Fsol_00025.
27. (3R)-3-Hydroxypalmitoyl-[acyl-carrier protein] <=> trans-Hexadec-2-enoyl-[acp]. (3R)-3-Hydroxypalmitoyl-[acyl-carrier protein] <=> trans-Hexadec-2-enoyl-[acp] + H2O (R04544, EC 4.2.1.59). Catalysed by 3-hydroxyacyl-[acyl-carrier-protein] dehydratase: Fsol_00465.
28. trans-Hexadec-2-enoyl-[acp] <=> Hexadecanoyl-[acp]. Hexadecanoyl-[acp] + NAD+ <=> trans-Hexadec-2-enoyl-[acp] + NADH + H+ (R04969, EC 1.3.1.9). Catalysed by enoyl-[acyl-carrier protein] reductase I: Fsol_00720. Alternatively: Hexadecanoyl-[acp] + NADP+ <=> trans-Hexadec-2-enoyl-[acp] + NADPH + H+ (R04970, EC 1.3.1.10). Catalysed by enoyl-[acyl-carrier protein] reductase I: Fsol_00720.

## Fatty acid biosynthesis, initiation (module M00082, partly present)
1. Acetyl-CoA <=> Malonyl-CoA. Reaction R00742. No gene is listed for this step.
2. Malonyl-CoA => Malonyl-[acyl-carrier protein]. Malonyl-CoA + Acyl-carrier protein <=> CoA + Malonyl-[acyl-carrier protein] (R01626, EC 2.3.1.39). Catalysed by [acyl-carrier-protein] S-malonyltransferase: Fsol_00108.
3. From the substrate of step 1: Acetyl-CoA => Acetyl-[acyl-carrier protein]. Reaction R01624. No gene is listed for this step.
4. Acetyl-[acyl-carrier protein] + Malonyl-[acyl-carrier protein] => Acetoacetyl-[acp]. Reaction R04355 (Fsol_00253), as in step 1 of module M00083.
* Alternative to steps 3-4: Acetyl-CoA + Malonyl-[acyl-carrier protein] => Acetoacetyl-[acp]. Acetyl-CoA + Malonyl-[acyl-carrier protein] <=> Acetoacetyl-[acp] + CoA + CO2 (R10707, EC 2.3.1.180). Catalysed by 3-oxoacyl-[acyl-carrier-protein] synthase III: Fsol_00402.

## Further reactions
* Acyl-[acyl-carrier protein] + Malonyl-[acyl-carrier protein] => 3-Oxoacyl-[acyl-carrier protein]. Acyl-[acyl-carrier protein] + Malonyl-[acyl-carrier protein] <=> 3-Oxoacyl-[acyl-carrier protein] + CO2 + Acyl-carrier protein (R02768, EC 2.3.1.179). Catalysed by 3-oxoacyl-[acyl-carrier-protein] synthase II: Fsol_00253.
* 3-Oxoacyl-[acyl-carrier protein] <=> (3R)-3-Hydroxyacyl-[acyl-carrier protein]. (3R)-3-Hydroxyacyl-[acyl-carrier protein] + NADP+ <=> 3-Oxoacyl-[acyl-carrier protein] + NADPH + H+ (R02767, EC 1.1.1.100). Catalysed by 3-oxoacyl-[acyl-carrier protein] reductase: Fsol_00025.
* (3R)-3-Hydroxyacyl-[acyl-carrier protein] <=> trans-2,3-Dehydroacyl-[acyl-carrier protein]. (3R)-3-Hydroxyacyl-[acyl-carrier protein] <=> trans-2,3-Dehydroacyl-[acyl-carrier protein] + H2O (R10208, EC 4.2.1.59). Catalysed by 3-hydroxyacyl-[acyl-carrier-protein] dehydratase: Fsol_00465.
* trans-2,3-Dehydroacyl-[acyl-carrier protein] <=> Acyl-[acyl-carrier protein]. Acyl-[acyl-carrier protein] + NAD+ <=> trans-2,3-Dehydroacyl-[acyl-carrier protein] + NADH + H+ (R01403, EC 1.3.1.9). Catalysed by enoyl-[acyl-carrier protein] reductase I: Fsol_00720.
* trans-2,3-Dehydroacyl-[acyl-carrier protein] <=> Acyl-[acyl-carrier protein]. Acyl-[acyl-carrier protein] + NADP+ <=> trans-2,3-Dehydroacyl-[acyl-carrier protein] + NADPH + H+ (R01404, EC 1.3.1.10). Catalysed by enoyl-[acyl-carrier protein] reductase I: Fsol_00720.
* Hexadecanoyl-[acp] + Malonyl-[acyl-carrier protein] => 3-Oxostearoyl-[acp]. Hexadecanoyl-[acp] + Malonyl-[acyl-carrier protein] <=> 3-Oxostearoyl-[acp] + Acyl-carrier protein + CO2 (R07762, EC 2.3.1.179). Catalysed by 3-oxoacyl-[acyl-carrier-protein] synthase II: Fsol_00253.
* 3-Oxostearoyl-[acp] <=> (3R)-3-Hydroxyoctadecanoyl-[acyl-carrier protein]. 3-Oxostearoyl-[acp] + NADPH + H+ <=> (3R)-3-Hydroxyoctadecanoyl-[acyl-carrier protein] + NADP+ (R07763, EC 1.1.1.100). Catalysed by 3-oxoacyl-[acyl-carrier protein] reductase: Fsol_00025.
* (3R)-3-Hydroxyoctadecanoyl-[acyl-carrier protein] <=> (2E)-Octadecenoyl-[acp]. (3R)-3-Hydroxyoctadecanoyl-[acyl-carrier protein] <=> (2E)-Octadecenoyl-[acp] + H2O (R07764, EC 2.3.1.-, 4.2.1.-). Catalysed by 3-hydroxyacyl-[acyl-carrier-protein] dehydratase: Fsol_00465.
* (2E)-Octadecenoyl-[acp] <=> Octadecanoyl-[acyl-carrier protein]. (2E)-Octadecenoyl-[acp] + NADH + H+ <=> Octadecanoyl-[acyl-carrier protein] + NAD+ (R07765, EC 1.3.1.9). Catalysed by enoyl-[acyl-carrier protein] reductase I: Fsol_00720.

## Compounds on the reference map, across all species
Acetyl-CoA; Malonyl-CoA; Palmitoyl-CoA; Acyl-[acyl-carrier protein]; Acyl-carrier protein; Hexadecanoic acid; Malonate; Long-chain fatty acid; 3-Oxoacyl-[acyl-carrier protein]; trans-2,3-Dehydroacyl-[acyl-carrier protein]; (9Z)-Octadecenoic acid; Oleoyl-[acyl-carrier protein]; Malonyl-[acyl-carrier protein]; (3R)-3-Hydroxyacyl-[acyl-carrier protein]; Octadecanoic acid; Decanoic acid; Dodecanoic acid; Long-chain acyl-CoA; Acetyl-[acyl-carrier protein]; Octadecanoyl-[acyl-carrier protein]; cis-Dec-3-enoyl-[acp]; But-2-enoyl-[acyl-carrier protein]; (3R)-3-Hydroxybutanoyl-[acyl-carrier protein]; (3R)-3-Hydroxydecanoyl-[acyl-carrier protein]; (3R)-3-Hydroxyoctanoyl-[acyl-carrier protein]; (3R)-3-Hydroxypalmitoyl-[acyl-carrier protein]; (3R)-3-Hydroxytetradecanoyl-[acyl-carrier protein]; Dodecanoyl-[acyl-carrier protein]; Acetoacetyl-[acp]; Butyryl-[acp]; 3-Oxohexanoyl-[acp]; (3R)-3-Hydroxyhexanoyl-[acyl-carrier protein]; trans-Hex-2-enoyl-[acp]; Hexanoyl-[acp]; 3-Oxooctanoyl-[acp]; trans-Oct-2-enoyl-[acp]; Octanoyl-[acp]; 3-Oxodecanoyl-[acp]; trans-Dec-2-enoyl-[acp]; Decanoyl-[acp]; 3-Oxododecanoyl-[acp]; (3R)-3-Hydroxydodecanoyl-[acyl-carrier protein]; trans-Dodec-2-enoyl-[acp]; 3-Oxotetradecanoyl-[acp]; trans-Tetradec-2-enoyl-[acp]; Tetradecanoyl-[acp]; 3-Oxohexadecanoyl-[acp]; trans-Hexadec-2-enoyl-[acp]; Hexadecanoyl-[acp]; Octanoic acid; Tetradecanoic acid; (9Z)-Hexadecenoic acid; 3-Oxostearoyl-[acp]; (3R)-3-Hydroxyoctadecanoyl-[acyl-carrier protein]; (2E)-Octadecenoyl-[acp]; Hexadecenoyl-[acyl-carrier protein]; Long-chain acyl-[acyl-carrier protein]; n-7 Unsaturated acyl-[acyl-carrier protein]

## Modules complete in this genome
* Fatty acid biosynthesis, elongation (M00083)

## Related pathways
* Citrate cycle (TCA cycle); Fatty acid degradation; Mycolic acid biosynthesis; Glycerolipid metabolism; Glycerophospholipid metabolism; Pyruvate metabolism; Lipoic acid metabolism
